Organism: Kordia algicida OT-1. Proteins placed by automatic annotation (unreviewed entries).

Sub-pathway: pyridoxine 5'-phosphate from D-erythrose 4-phosphate
Step 3 of 5: phosphoserine transaminase (EC 2.6.1.52). Genes: serC (KAOT1_07648, A9DXN3)
  O-phospho-L-serine + 2-oxoglutarate = 3-phosphooxypyruvate + L-glutamate [RHEA:14329]
  4-(phosphooxy)-L-threonine + 2-oxoglutarate = (R)-3-hydroxy-2-oxo-4-phosphooxybutanoate + L-glutamate [RHEA:16573]
Step 5 of 5: pyridoxine 5'-phosphate synthase (EC 2.6.99.2). Genes: pdxJ (KAOT1_13397, A9DJY4)
  3-amino-2-oxopropyl phosphate + 1-deoxy-D-xylulose 5-phosphate = pyridoxine 5'-phosphate + phosphate + 2 H2O + H(+) [RHEA:15265]

Pathway: pyridoxine 5'-phosphate biosynthesis (cofactor biosynthesis) in Kordia algicida OT-1.
